Organism: Endocarpon pusillum. Proteins placed by automatic annotation (unreviewed entries).

Sub-pathway: UMP from uridine
Step 1 of 1: uridine/cytidine kinase (EC 2.7.1.48). Genes: GJ744_011256 (A0A8H7AXL5)
  cytidine + ATP = CMP + ADP + H(+) [RHEA:24674]
  uridine + ATP = UMP + ADP + H(+) [RHEA:16825]

Pathway: UMP biosynthesis via salvage pathway (pyrimidine metabolism) in Endocarpon pusillum.
